Lipid metabolism > glycerolipid biosynthesis > phosphatidylcholine > phospho-base N-methyltransferase
Glycine max, MapMan bin assignment (PLAZA 5.0)

Identifier: 5.2.5.1
Parent bin: Lipid metabolism > glycerolipid biosynthesis > phosphatidylcholine

Genes assigned to this bin (5):
- LOC100818466 (phosphoethanolamine N-methyltransferase)
- LOC100808891 (phosphoethanolamine N-methyltransferase 1)
- Glyma.08G048633
- Glyma.08G048567
- LOC100820554 (phosphoethanolamine N-methyltransferase)
